EMBL GEMs Desulfovibrio mexicanus DSM 13116: Pentose phosphate pathway
Organism: Desulfovibrio mexicanus DSM 13116
7 reactions and 6 genes.
The model file names no subsystems; reactions are grouped by the subsystem or pathway that their identifiers have in BiGG, VMH, KEGG or MetaCyc, so a group may be only a fragment of its pathway.

reaction | equation | compartment | EC | gene rule | PMID
FBA3: Sedoheptulose 1,7-bisphosphate D-glyceraldehyde-3-phosphate-lyase | Sedoheptulose 1,7-bisphosphate <-> Dihydroxyacetone phosphate + D-Erythrose 4-phosphate | cytosol | 4.1.2.13 | - | -
TALA: Transaldolase | Glyceraldehyde 3-phosphate + Sedoheptulose 7-phosphate <-> D-Erythrose 4-phosphate + D-Fructose 6-phosphate | cytosol | 2.2.1.2 | WP_089275563.1 | -
TKT2: Transketolase | D-Erythrose 4-phosphate + D-Xylulose 5-phosphate <-> D-Fructose 6-phosphate + Glyceraldehyde 3-phosphate | cytosol | 2.2.1.1 | WP_089271798.1 or WP_089275471.1 | -
TKT1: Transketolase | Alpha-D-Ribose 5-phosphate + D-Xylulose 5-phosphate <-> Glyceraldehyde 3-phosphate + Sedoheptulose 7-phosphate | cytosol | 2.2.1.1 | WP_089271798.1 or WP_089275471.1 | -
RPI: Ribose-5-phosphate isomerase | Alpha-D-Ribose 5-phosphate <-> D-Ribulose 5-phosphate | cytosol | 5.3.1.6 | WP_089275470.1 | -
RPE: Ribulose 5-phosphate 3-epimerase | D-Ribulose 5-phosphate <-> D-Xylulose 5-phosphate | cytosol | 5.1.3.1 | WP_089273036.1 | -
SBP: Sedoheptulose-bisphosphatase | H2O + Sedoheptulose 1,7-bisphosphate -> Phosphate + Sedoheptulose 7-phosphate | cytosol | 3.1.3.37 | WP_089271039.1 | -